Glycerol degradation via glycerol kinase pathway in Schaalia cardiffensis F0333

Class: Polyol metabolism. Proteins placed by automatic annotation (unreviewed entries).

Sub-pathway: sn-glycerol 3-phosphate from glycerol
Step 1 of 1: glycerol kinase (EC 2.7.1.30). Genes: glpK (HMPREF9004_0587, N6XBH1)
  glycerol + ATP = sn-glycerol 3-phosphate + ADP + H(+) [RHEA:21644]

Not placed at a step:
Other members. Genes: glpA (HMPREF9004_0055, N6X624)
